MapMan bin: Cellular respiration > oxidative phosphorylation > cytochrome c oxidase complex > accessory assembly components > component COX11
Species: Acer truncatum
Database: MapMan bin assignment (PLAZA 5.0)
Identifier: 2.4.5.2.1
Parent bin: Cellular respiration > oxidative phosphorylation > cytochrome c oxidase complex > accessory assembly components

Genes assigned to this bin (2):
- Atru.chr1.1960
- Atru.chr4.1444
